EMBL GEMs Aestuariimicrobium kwangyangense DSM 21549: Nucleotide Salvage Pathway
Organism: Aestuariimicrobium kwangyangense DSM 21549
90 reactions and 39 genes.
The model file names no subsystems; reactions are grouped by the subsystem or pathway that their identifiers have in BiGG, VMH, KEGG or MetaCyc, so a group may be only a fragment of its pathway.

1. 2',3'-cyclic-nucleotide phosphodiesterase (UMP) (periplasm) (23PDE2pp), EC 3.1.4.16
   2',3'-Cyclic UMP + H2O → 3'-UMP + H+  (periplasm)
   Genes: WP_022909118.1

2. 3'-nucleotidase (UMP) (periplasm) (3NTD2pp), EC 3.1.3.6
   3'-UMP + H2O → Phosphate + Uridine  (periplasm)
   Genes: WP_022909118.1

3. 2',3'-cyclic-nucleotide phosphodiesterase (CMP) (periplasm) (23PDE4pp), EC 3.1.4.16
   2',3'-Cyclic CMP + H2O → 3'-cmp + H+  (periplasm)
   Genes: WP_022909118.1

4. 3'-nucleotidase (CMP) (periplasm) (3NTD4pp), EC 3.1.3.6
   3'-cmp + H2O → Cytidine + Phosphate  (periplasm)
   Genes: WP_022909118.1

5. 2',3'-cyclic-nucleotide phosphodiesterase (AMP) (periplasm) (23PDE7pp), EC 3.1.4.16
   2',3'-Cyclic AMP + H2O → 3'-AMP + H+  (periplasm)
   Genes: WP_022909118.1

6. 3'-nucleotidase (AMP) (periplasm) (3NTD7pp), EC 3.1.3.6
   3'-AMP + H2O → Adenosine + Phosphate  (periplasm)
   Genes: WP_022909118.1

7. 2',3'-cyclic-nucleotide phosphodiesterase (GMP) (periplasm) (23PDE9pp), EC 3.1.4.16
   2',3'-Cyclic GMP + H2O → 3'-GMP + H+  (periplasm)
   Genes: WP_022909118.1

8. 3'-nucleotidase (GMP) (periplasm) (3NTD9pp), EC 3.1.3.6
   3'-GMP + H2O → Guanosine + Phosphate  (periplasm)
   Genes: WP_022909118.1

9. Adenylate kinase (ADK1), EC 2.7.4.3
   AMP + ATP ⇌ 2 ADP  (cytosol)
   Genes: WP_022910672.1

10. Adentylate kinase (GTP) (ADK3), EC 2.7.4.4
   AMP + GTP ⇌ ADP + GDP  (cytosol)
   Genes: WP_022910672.1

11. Ap4A synthetase (AP4AS), EC 2.7.7
   2 ATP + H+ → P1,P4-Bis(5'-adenosyl) tetraphosphate + Diphosphate  (cytosol)
   Genes: WP_022910898.1

12. Ap4A hydrolase (AP4AH), EC 3.6.1.41
   P1,P4-Bis(5'-adenosyl) tetraphosphate + H2O → 2 ADP + 2 H+  (cytosol)

13. ATP amine hydrolysis (spontaneous) (ATPHs), EC 3.5.4.18
   ATP + H+ + H2O → ITP + Ammonium  (cytosol)
   Genes: none (spontaneous)

14. Adentylate kinase (ITP) (ADK4)
   AMP + ITP ⇌ ADP + IDP  (cytosol)
   Genes: WP_022910672.1

15. Nucleoside-triphosphatase (ITP) (NTP10), EC 3.6.1.5
   H2O + ITP → H+ + IDP + Phosphate  (cytosol)
   Genes: WP_051139731.1

16. Nucleoside triphosphate pyrophosphorylase (itp) (NTPP9), EC 3.6.1.8
   H2O + ITP → H+ + IMP + Diphosphate  (cytosol)
   Genes: WP_051139808.1 or WP_084707681.1

17. Cytosine deaminase (CSND), EC 3.5.4.1
   Cytosine + H+ + H2O → Ammonium + Uracil  (cytosol)
   Genes: WP_022910777.1 or WP_026377679.1 or WP_084707834.1

18. Deoxyuridine phosphorylase (DURIPP), EC 2.4.2.4
   Deoxyuridine + Phosphate ⇌ 2-Deoxy-D-ribose 1-phosphate + Uracil  (cytosol)
   Genes: WP_022910961.1

19. Purine-nucleoside phosphorylase (Deoxyadenosine) (PUNP2), EC 2.4.2.1
   Deoxyadenosine + Phosphate ⇌ 2-Deoxy-D-ribose 1-phosphate + Adenine  (cytosol)
   Genes: WP_022910961.1 or WP_040438465.1

20. Purine-nucleoside phosphorylase (Deoxyguanosine) (PUNP4), EC 2.4.2.4
   Deoxyguanosine + Phosphate ⇌ 2-Deoxy-D-ribose 1-phosphate + Guanine  (cytosol)
   Genes: WP_022910961.1 or WP_040438465.1

21. Purine-nucleoside phosphorylase (Deoxyinosine) (PUNP6), EC 2.4.2.4
   Deoxyinosine + Phosphate ⇌ 2-Deoxy-D-ribose 1-phosphate + Hypoxanthine  (cytosol)
   Genes: WP_022910961.1 or WP_040438465.1

22. Thymidine phosphorylase (TMDPP), EC 2.4.2.4
   Phosphate + Thymidine ⇌ 2-Deoxy-D-ribose 1-phosphate + Thymine  (cytosol)
   Genes: WP_026377893.1

23. Hypoxanthine phosphoribosyltransferase (Hypoxanthine) (HXPRT), EC 2.4.2.8
   Hypoxanthine + 5-Phospho-alpha-D-ribose 1-diphosphate → IMP + Diphosphate  (cytosol)
   Genes: WP_022911199.1

24. Purine-nucleoside phosphorylase (Inosine) (PUNP5), EC 2.4.2.15
   Inosine + Phosphate ⇌ Hypoxanthine + Alpha-D-Ribose 1-phosphate  (cytosol)
   Genes: WP_022910961.1 or WP_040438465.1

25. Purine-nucleoside phosphorylase (Adenosine) (PUNP1), EC 2.4.2.1
   Adenosine + Phosphate ⇌ Adenine + Alpha-D-Ribose 1-phosphate  (cytosol)
   Genes: WP_022910961.1 or WP_040438465.1

26. Adenine phosphoribosyltransferase (ADPT), EC 2.4.2.8
   Adenine + 5-Phospho-alpha-D-ribose 1-diphosphate → AMP + Diphosphate  (cytosol)
   Genes: WP_022910304.1

27. Purine-nucleoside phosphorylase (Guanosine) (PUNP3), EC 2.4.2.15
   Guanosine + Phosphate ⇌ Guanine + Alpha-D-Ribose 1-phosphate  (cytosol)
   Genes: WP_022910961.1 or WP_040438465.1

28. Guanine phosphoribosyltransferase (GUAPRT), EC 2.4.2.8
   Guanine + 5-Phospho-alpha-D-ribose 1-diphosphate → GMP + Diphosphate  (cytosol)
   Genes: WP_022910304.1 or WP_022911199.1

29. Guanylate kinase (GMP:ATP) (GK1), EC 2.7.4.8
   ATP + GMP ⇌ ADP + GDP  (cytosol)

30. 5'-nucleotidase (GMP) (NTD9), EC 3.1.3.5
   GMP + H2O → Guanosine + Phosphate  (cytosol)
   Genes: WP_022909118.1

31. Purine-nucleoside phosphorylase (Xanthosine) (PUNP7), EC 2.4.2.1
   Phosphate + Xanthosine ⇌ Alpha-D-Ribose 1-phosphate + Xanthine  (cytosol)
   Genes: WP_022910961.1 or WP_040438465.1

32. Uracil phosphoribosyltransferase (UPPRT), EC 2.4.2.9
   5-Phospho-alpha-D-ribose 1-diphosphate + Uracil → Diphosphate + UMP  (cytosol)
   Genes: WP_040437377.1

33. 5'-nucleotidase (UMP) (NTD2), EC 3.1.3.5
   H2O + UMP → Phosphate + Uridine  (cytosol)
   Genes: WP_022909118.1 or WP_022909124.1 or WP_022910664.1

34. UMP kinase (UMPK), EC 2.7.4.4
   ATP + UMP ⇌ ADP + UDP  (cytosol)
   Genes: WP_022909832.1 or WP_084707724.1

35. Cytidylate kinase (CMP) (CYTK1), EC 2.7.4.25
   ATP + CMP ⇌ ADP + CDP  (cytosol)
   Genes: WP_084707724.1

36. Nucleoside-diphosphate kinase (ATP:CDP) (NDPK3), EC 2.7.4.6
   ATP + CDP ⇌ ADP + CTP  (cytosol)
   Genes: WP_026378156.1

37. Nucleoside-triphosphatase (CTP) (NTP5), EC 3.6.1.5
   CTP + H2O → CDP + H+ + Phosphate  (cytosol)
   Genes: WP_051139731.1

38. Ribonucleoside-diphosphate reductase (CDP) (RNDR3), EC 1.17.4.1
   CDP + Reduced thioredoxin → DCDP + H2O + Oxidized thioredoxin  (cytosol)
   Genes: WP_022908868.1 or WP_022910015.1 or WP_022910579.1 or (WP_022909422.1 and WP_084707674.1)

39. Cytidylate kinase (dCMP) (CYTK2), EC 2.7.4.25
   ATP + DCMP ⇌ ADP + DCDP  (cytosol)
   Genes: WP_084707724.1

40. Nucleoside-diphosphate kinase (ATP:dCDP) (NDPK7), EC 2.7.4.6
   ATP + DCDP ⇌ ADP + DCTP  (cytosol)
   Genes: WP_026378156.1

41. DCTP deaminase (DCTPD), EC 3.5.4.13
   DCTP + H+ + H2O → DUTP + Ammonium  (cytosol)
   Genes: WP_022909334.1

42. DUTP diphosphatase (DUTPDP), EC 3.6.1.23
   DUTP + H2O → DUMP + H+ + Diphosphate  (cytosol)
   Genes: WP_022910053.1 or WP_084707682.1

43. 5'-nucleotidase (dUMP) (NTD1), EC 3.1.3.89
   DUMP + H2O → Deoxyuridine + Phosphate  (cytosol)
   Genes: WP_022909118.1 or WP_022909124.1 or WP_022910664.1

44. Deoxyuridine kinase (ATP:Deoxyuridine) (DURIK1), EC 2.7.1.21
   ATP + Deoxyuridine → ADP + DUMP + H+  (cytosol)
   Genes: WP_022910047.1

45. Thymidylate synthase (TMDS), EC 2.1.1.45
   DUMP + 5,10-Methylenetetrahydrofolate → 7,8-Dihydrofolate + DTMP  (cytosol)
   Genes: WP_022910944.1

46. DTMP kinase (DTMPK), EC 2.7.4.9
   ATP + DTMP ⇌ ADP + DTDP  (cytosol)
   Genes: WP_051139824.1

47. Nucleoside-diphosphate kinase (ATP:dTDP) (NDPK4), EC 2.7.4.6
   ATP + DTDP ⇌ ADP + DTTP  (cytosol)
   Genes: WP_026378156.1

48. Nucleoside triphosphate pyrophosphorylase (dttp) (NTPP7), EC 3.6.1.19
   DTTP + H2O → DTMP + H+ + Diphosphate  (cytosol)
   Genes: WP_084707681.1 or WP_084707682.1

49. 5'-nucleotidase (dTMP) (NTD5), EC 3.1.3.89
   DTMP + H2O → Phosphate + Thymidine  (cytosol)
   Genes: WP_022909118.1 or WP_022909124.1 or WP_022910664.1

50. Thymidine kinase (ATP:thymidine) (TMDK1), EC 2.7.1.21
   ATP + Thymidine → ADP + DTMP + H+  (cytosol)
   Genes: WP_022910047.1

51. Uridylate kinase (dUMP) (URIDK2r), EC 2.7.4.9
   ATP + DUMP ⇌ ADP + DUDP  (cytosol)
   Genes: WP_084707724.1

52. Nucleoside-diphosphate kinase (ATP:dUDP) (NDPK6), EC 2.7.4.6
   ATP + DUDP ⇌ ADP + DUTP  (cytosol)
   Genes: WP_026378156.1

53. Nucleoside triphosphate pyrophosphorylase (dctp) (NTPP3), EC 3.6.1.65
   DCTP + H2O → DCMP + H+ + Diphosphate  (cytosol)
   Genes: WP_040438166.1 or WP_084707681.1 or WP_084707682.1

54. 5'-nucleotidase (dCMP) (NTD3), EC 3.1.3.89
   DCMP + H2O → Deoxycytidine + Phosphate  (cytosol)
   Genes: WP_022909118.1

55. Deoxycytidine deaminase (DCYTD), EC 3.5.4.5
   Deoxycytidine + H+ + H2O → Deoxyuridine + Ammonium  (cytosol)

56. Nucleoside triphosphate pyrophosphorylase (ctp) (NTPP4), EC 3.6.1.8
   CTP + H2O → CMP + H+ + Diphosphate  (cytosol)
   Genes: WP_040438166.1 or WP_084707681.1

57. Ribonucleoside triphosphate reductase  CTP (RNTR3), EC 1.17.4.2
   CTP + Reduced thioredoxin → DCTP + H2O + Oxidized thioredoxin  (cytosol)
   Genes: WP_022910579.1

58. GTP diphosphohydrolase (GTPH1), EC 3.6.1.5
   GTP + 2 H2O → GMP + 2 H+ + 2 Phosphate  (cytosol)
   Genes: WP_026377993.1

59. GTP amine hydrolysis (spontaneous) (GTPHs)
   GTP + H+ + H2O → Ammonium + XTP  (cytosol)
   Genes: none (spontaneous)

60. Nucleoside triphosphate pyrophosphorylase (xtp) (NTPP11), EC 3.6.1.66
   H2O + XTP → H+ + Diphosphate + Xanthosine 5'-phosphate  (cytosol)
   Genes: WP_051139808.1

61. 5'-nucleotidase (XMP) (NTD10), EC 3.1.3.5
   H2O + Xanthosine 5'-phosphate → Phosphate + Xanthosine  (cytosol)
   Genes: WP_022909118.1

62. Nucleoside-diphosphate kinase (ATP:GDP) (NDPK1), EC 2.7.4.6
   ATP + GDP ⇌ ADP + GTP  (cytosol)
   Genes: WP_026378156.1

63. Nucleoside-diphosphate kinase (ATP:UDP) (NDPK2), EC 2.7.4.6
   ATP + UDP ⇌ ADP + UTP  (cytosol)
   Genes: WP_026378156.1

64. Nucleoside triphosphate pyrophosphorylase (utp) (NTPP8), EC 3.6.1.8
   H2O + UTP → H+ + Diphosphate + UMP  (cytosol)
   Genes: WP_084707681.1

65. Ribonucleoside triphosphate reductase  UTP (RNTR4), EC 1.17.4.2
   Reduced thioredoxin + UTP → DUTP + H2O + Oxidized thioredoxin  (cytosol)
   Genes: WP_022910579.1

66. Nicotinate-nucleotide adenylyltransferase (NNATr), EC 2.7.7.18
   ATP + H+ + Nicotinate D-ribonucleotide ⇌ Deamino-NAD+ + Diphosphate  (cytosol)
   Genes: WP_022910583.1

67. 5'-nucleotidase (UMP) (NTD2pp), EC 3.1.3.5
   H2O + UMP → Phosphate + Uridine  (periplasm)
   Genes: WP_022909123.1

68. 5'-nucleotidase (CMP) (NTD4), EC 3.1.3.91
   CMP + H2O → Cytidine + Phosphate  (cytosol)
   Genes: WP_022909118.1

69. Cytidine deaminase (CYTD), EC 3.5.4.5
   Cytidine + H+ + H2O → Ammonium + Uridine  (cytosol)
   Genes: WP_084707812.1

70. 5'-nucleotidase (AMP) (NTD7), EC 3.1.3.5
   AMP + H2O → Adenosine + Phosphate  (cytosol)
   Genes: WP_022909118.1

71. Adenosine deaminase (ADA), EC 3.5.4.4
   Adenosine + H+ + H2O → Inosine + Ammonium  (cytosol)
   Genes: WP_022910788.1

72. Adenosine kinase (ADNK1), EC 2.7.1.74
   Adenosine + ATP → ADP + AMP + H+  (cytosol)
   Genes: WP_022910672.1

73. Nucleoside-triphosphatase (GTP) (NTP3), EC 3.6.5.6
   GTP + H2O → GDP + H+ + Phosphate  (cytosol)
   Genes: WP_051139731.1

74. Nucleoside triphosphate pyrophosphorylase (gtp) (NTPP2), EC 3.6.1.8
   GTP + H2O → GMP + H+ + Diphosphate  (cytosol)
   Genes: WP_084707681.1

75. Nucleoside triphosphate pyrophosphorylase (atp) (NTPP6), EC 3.6.1.8
   ATP + H2O → AMP + H+ + Diphosphate  (cytosol)
   Genes: WP_084707681.1

76. Ribonucleoside-diphosphate reductase (ADP) (RNDR1), EC 1.17.4.1
   ADP + Reduced thioredoxin → DADP + H2O + Oxidized thioredoxin  (cytosol)
   Genes: WP_022908868.1 or WP_022910015.1 or WP_022910579.1 or (WP_022909422.1 and WP_084707674.1)

77. Deoxyadenylate kinase (DADK), EC 2.7.4.3
   ATP + DAMP ⇌ ADP + DADP  (cytosol)
   Genes: WP_022910672.1 or WP_084707576.1

78. Nucleoside-diphosphate kinase (ATP:dADP) (NDPK8), EC 2.7.4.6
   ATP + DADP ⇌ ADP + DATP  (cytosol)
   Genes: WP_026378156.1

79. Nucleoside triphosphate pyrophosphorylase (datp) (NTPP5), EC 3.6.1.19
   DATP + H2O → DAMP + H+ + Diphosphate  (cytosol)
   Genes: WP_084707681.1

80. 5'-nucleotidase (dAMP) (NTD6), EC 3.1.3.89
   DAMP + H2O → Deoxyadenosine + Phosphate  (cytosol)
   Genes: WP_022909118.1

81. Deoxyadenosine deaminase (DADA), EC 3.5.4.4
   Deoxyadenosine + H+ + H2O → Deoxyinosine + Ammonium  (cytosol)

82. Ribonucleoside-diphosphate reductase (GDP) (RNDR2), EC 1.17.4.1
   GDP + Reduced thioredoxin → DGDP + H2O + Oxidized thioredoxin  (cytosol)
   Genes: WP_022908868.1 or WP_022910015.1 or WP_022910579.1 or (WP_022909422.1 and WP_084707674.1)

83. Nucleoside-diphosphate kinase (ATP:dGDP) (NDPK5), EC 2.7.4.6
   ATP + DGDP ⇌ ADP + DGTP  (cytosol)
   Genes: WP_026378156.1

84. Nucleoside triphosphate pyrophosphorylase (dgtp) (NTPP1), EC 3.6.1.19
   DGTP + H2O → DGMP + H+ + Diphosphate  (cytosol)
   Genes: WP_084707681.1

85. 5'-nucleotidase (dGMP) (NTD8), EC 3.1.3.89
   DGMP + H2O → Deoxyguanosine + Phosphate  (cytosol)
   Genes: WP_022909118.1

86. Nucleoside triphosphate tripolyhydrolase (NTPTP1), EC 3.1.5.1
   DGTP + H2O → Deoxyguanosine + Inorganic triphosphate  (cytosol)
   Genes: WP_040438286.1

87. Ribonucleoside-diphosphate reductase (UDP) (RNDR4), EC 1.17.4.1
   Reduced thioredoxin + UDP → DUDP + H2O + Oxidized thioredoxin  (cytosol)
   Genes: WP_022908868.1 or WP_022910015.1 or WP_022910579.1 or (WP_022909422.1 and WP_084707674.1)

88. Ribonucleoside triphosphate reductase  ATP (RNTR1), EC 1.17.4.2
   ATP + Reduced thioredoxin → DATP + H2O + Oxidized thioredoxin  (cytosol)
   Genes: WP_022910579.1

89. Ribonucleoside-triphosphate reductase (ATP) (flavodoxin) (RNTR1c2)
   ATP + 2 Flavodoxin reduced + 2 H+ → DATP + 2 Flavodoxin semi oxidized + H2O  (cytosol)

90. Ribonucleoside triphosphate reductase  GTP (RNTR2), EC 1.17.4.2
   GTP + Reduced thioredoxin → DGTP + H2O + Oxidized thioredoxin  (cytosol)
   Genes: WP_022910579.1